L-arginine biosynthesis in Pseudoalteromonas ulvae

Class: Amino-acid biosynthesis. Proteins placed by automatic annotation (unreviewed entries).

Sub-pathway: N(2)-acetyl-L-ornithine from L-glutamate
Step 1 of 4: amino-acid N-acetyltransferase (EC 2.3.1.1). Genes: argA (B1199_19135, A0A2C9ZZN1)
  L-glutamate + acetyl-CoA = N-acetyl-L-glutamate + CoA + H(+) [RHEA:24292]
Step 3 of 4: N-acetyl-gamma-glutamyl-phosphate reductase (EC 1.2.1.38). Genes: argC (B1199_11605, A0A244CQ51)
  N-acetyl-L-glutamate 5-semialdehyde + phosphate + NADP(+) = N-acetyl-L-glutamyl 5-phosphate + NADPH + H(+) [RHEA:21588]
Step 4 of 4: acetylornithine transaminase (EC 2.6.1.11). Genes: argD (B1199_14025, A0A244CNT3), argD (B1199_07420, A0A244CRF0)
  N(2)-acetyl-L-ornithine + 2-oxoglutarate = N-acetyl-L-glutamate 5-semialdehyde + L-glutamate [RHEA:18049]

Sub-pathway: carbamoyl phosphate from bicarbonate
Step 1 of 1: carbamoyl-phosphate synthase (glutamine-hydrolyzing) (EC 6.3.5.5). Genes: carA (B1199_08295, A0A244CRT7)
  hydrogencarbonate + L-glutamine + 2 ATP + H2O = carbamoyl phosphate + L-glutamate + 2 ADP + phosphate + 2 H(+) [RHEA:18633]
  L-glutamine + H2O = L-glutamate + NH4(+) [RHEA:15889]
Step 1 of 1: carbamoyl-phosphate synthase (glutamine-hydrolyzing) (EC 6.3.5.5); carbamoyl-phosphate synthase (ammonia) (EC 6.3.4.16). Genes: carB (B1199_08290, A0A244CRU9)
  hydrogencarbonate + L-glutamine + 2 ATP + H2O = carbamoyl phosphate + L-glutamate + 2 ADP + phosphate + 2 H(+) [RHEA:18633]
  hydrogencarbonate + NH4(+) + 2 ATP = carbamoyl phosphate + 2 ADP + phosphate + 2 H(+) [RHEA:18029]

Sub-pathway: L-arginine from L-ornithine and carbamoyl phosphate
Step 2 of 3: argininosuccinate synthase (EC 6.3.4.5). Genes: argG (B1199_11620, A0A244CQ12)
  L-citrulline + L-aspartate + ATP = 2-(N(omega)-L-arginino)succinate + AMP + diphosphate + H(+) [RHEA:10932]
Step 3 of 3: argininosuccinate lyase (EC 4.3.2.1); amino-acid N-acetyltransferase (EC 2.3.1.1). Genes: argH (B1199_11625, A0A244CQ29)
  2-(N(omega)-L-arginino)succinate = fumarate + L-arginine [RHEA:24020]
  L-glutamate + acetyl-CoA = N-acetyl-L-glutamate + CoA + H(+) [RHEA:24292]

Not placed at a step:
Other members. Genes: argR (B1199_07725, A0A244CRJ8), argR (B1199_01710, A0A244CUA4)
